# Glycolysis / Gluconeogenesis - Marisediminicola antarctica
KEGG pathway mant00010
Organism: Marisediminicola antarctica (Prokaryotes > Bacteria > Actinomycetota > Marisediminicola)
Derived from the reference map by orthology, which does not show that the pathway is active here.
Class: Metabolism > Carbohydrate metabolism

Glycolysis (Embden-Meyerhof pathway), glucose => pyruvate (module M00001, complete in this genome)
1. alpha-D-Glucose => alpha-D-Glucose 6-phosphate. ATP + alpha-D-Glucose <=> ADP + alpha-D-Glucose 6-phosphate (R01786, EC 2.7.1.2). Catalysed by glucokinase: BHD05_13705; glucokinase: BHD05_11670. Alternatively: Polyphosphate + alpha-D-Glucose <=> Polyphosphate + alpha-D-Glucose 6-phosphate (R02189, EC 2.7.1.63). Catalysed by polyphosphate glucokinase: BHD05_09895.
2. alpha-D-Glucose 6-phosphate <=> D-Fructose 6-phosphate (R13199, EC 5.3.1.9). Catalysed by glucose-6-phosphate isomerase: BHD05_02790, BHD05_10680.
3. D-Fructose 6-phosphate => D-Fructose 1,6-bisphosphate. ATP + D-Fructose 6-phosphate <=> ADP + D-Fructose 1,6-bisphosphate (R00756, EC 2.7.1.11). Catalysed by 6-phosphofructokinase 2: BHD05_11940; ATP-dependent phosphofructokinase / diphosphate-dependent phosphofructokinase: BHD05_01555.
4. D-Fructose 1,6-bisphosphate <=> Glycerone phosphate + D-Glyceraldehyde 3-phosphate (R01068, EC 4.1.2.13). Catalysed by fructose-bisphosphate aldolase, class II: BHD05_06700.
5. Glycerone phosphate <=> D-Glyceraldehyde 3-phosphate. D-Glyceraldehyde 3-phosphate <=> Glycerone phosphate (R01015, EC 5.3.1.1). Catalysed by triosephosphate isomerase (TIM): BHD05_10650.
6. D-Glyceraldehyde 3-phosphate <=> 3-Phospho-D-glyceroyl phosphate. D-Glyceraldehyde 3-phosphate + Orthophosphate + NAD+ <=> 3-Phospho-D-glyceroyl phosphate + NADH + H+ (R01061, EC 1.2.1.12). Catalysed by glyceraldehyde 3-phosphate dehydrogenase (phosphorylating): BHD05_10640.
7. 3-Phospho-D-glyceroyl phosphate <=> 3-Phospho-D-glycerate. ATP + 3-Phospho-D-glycerate <=> ADP + 3-Phospho-D-glyceroyl phosphate (R01512, EC 2.7.2.3). Catalysed by phosphoglycerate kinase: BHD05_10645.
8. 3-Phospho-D-glycerate <=> 2-Phospho-D-glycerate. 2-Phospho-D-glycerate <=> 3-Phospho-D-glycerate (R01518, EC 5.4.2.11). Catalysed by 2,3-bisphosphoglycerate-dependent phosphoglycerate mutase: BHD05_05440.
9. 2-Phospho-D-glycerate <=> Phosphoenolpyruvate. 2-Phospho-D-glycerate <=> Phosphoenolpyruvate + H2O (R00658, EC 4.2.1.11). Catalysed by enolase 1/2/3: BHD05_06440.
10. Phosphoenolpyruvate => Pyruvate. ATP + Pyruvate <=> ADP + Phosphoenolpyruvate (R00200, EC 2.7.1.40). Catalysed by pyruvate kinase: BHD05_10560.

Gluconeogenesis, oxaloacetate => fructose-6P (module M00003, complete in this genome)
1. Oxaloacetate => Phosphoenolpyruvate. GTP + Oxaloacetate <=> GDP + Phosphoenolpyruvate + CO2 (R00431, EC 4.1.1.32). Catalysed by phosphoenolpyruvate carboxykinase (GTP): BHD05_01300. Alternatively: ITP + Oxaloacetate <=> IDP + Phosphoenolpyruvate + CO2 (R00726, EC 4.1.1.32). Catalysed by phosphoenolpyruvate carboxykinase (GTP): BHD05_01300.
2. Phosphoenolpyruvate <=> 2-Phospho-D-glycerate. Reaction R00658 (BHD05_06440), as in step 9 of module M00001.
3. 2-Phospho-D-glycerate <=> 3-Phospho-D-glycerate. Reaction R01518 (BHD05_05440), as in step 8 of module M00001.
4. 3-Phospho-D-glycerate <=> 3-Phospho-D-glyceroyl phosphate. Reaction R01512 (BHD05_10645), as in step 7 of module M00001.
5. 3-Phospho-D-glyceroyl phosphate <=> D-Glyceraldehyde 3-phosphate. Reaction R01061 (BHD05_10640), as in step 6 of module M00001.
6. D-Glyceraldehyde 3-phosphate <=> Glycerone phosphate. Reaction R01015 (BHD05_10650), as in step 5 of module M00001.
7. Glycerone phosphate + D-Glyceraldehyde 3-phosphate <=> D-Fructose 1,6-bisphosphate. Reaction R01068 (BHD05_06700), as in step 4 of module M00001.
8. D-Fructose 1,6-bisphosphate => D-Fructose 6-phosphate. D-Fructose 1,6-bisphosphate + H2O <=> D-Fructose 6-phosphate + Orthophosphate (R00762, EC 3.1.3.11). Catalysed by fructose-1,6-bisphosphatase II: BHD05_06705.

Pyruvate oxidation, pyruvate => acetyl-CoA (module M00307, complete in this genome)
1. Pyruvate + Thiamin diphosphate => 2-(alpha-Hydroxyethyl)thiamine diphosphate. Pyruvate + Thiamin diphosphate <=> 2-(alpha-Hydroxyethyl)thiamine diphosphate + CO2 (R00014, EC 1.2.4.1). Catalysed by pyruvate dehydrogenase E1 component: BHD05_01045, BHD05_09810.
2. 2-(alpha-Hydroxyethyl)thiamine diphosphate + Enzyme N6-(lipoyl)lysine <=> [Dihydrolipoyllysine-residue acetyltransferase] S-acetyldihydrolipoyllysine + Thiamin diphosphate (R03270, EC 1.2.4.1). Catalysed by pyruvate dehydrogenase E1 component: BHD05_01045, BHD05_09810.
3. [Dihydrolipoyllysine-residue acetyltransferase] S-acetyldihydrolipoyllysine <=> Acetyl-CoA + Enzyme N6-(dihydrolipoyl)lysine. Acetyl-CoA + Enzyme N6-(dihydrolipoyl)lysine <=> CoA + [Dihydrolipoyllysine-residue acetyltransferase] S-acetyldihydrolipoyllysine (R02569, EC 2.3.1.12). Catalysed by pyruvate dehydrogenase E2 component (dihydrolipoyllysine-residue acetyltransferase): BHD05_09980, BHD05_14870.
Alternative to steps 1-3: Pyruvate => Acetyl-CoA. Pyruvate + CoA + NAD+ <=> Acetyl-CoA + CO2 + NADH + H+ (R00209, EC 1.2.1.104). Catalysed by pyruvate dehydrogenase E1 component: BHD05_01045, BHD05_09810; dihydrolipoyl dehydrogenase: BHD05_09985; pyruvate dehydrogenase E2 component (dihydrolipoyllysine-residue acetyltransferase): BHD05_09980, BHD05_14870.
4. Enzyme N6-(dihydrolipoyl)lysine <=> Enzyme N6-(lipoyl)lysine. Enzyme N6-(dihydrolipoyl)lysine + NAD+ <=> Enzyme N6-(lipoyl)lysine + NADH + H+ (R07618, EC 1.8.1.4). Catalysed by dihydrolipoyl dehydrogenase: BHD05_09985.

Further reactions
alpha-D-Glucose <=> beta-D-Glucose (R01602, EC 5.1.3.3). Catalysed by aldose 1-epimerase: BHD05_05220.
beta-D-Glucose => beta-D-Glucose 6-phosphate. ATP + beta-D-Glucose <=> ADP + beta-D-Glucose 6-phosphate (R01600, EC 2.7.1.2). Catalysed by glucokinase: BHD05_13705; glucokinase: BHD05_11670.
beta-D-Glucose => beta-D-Glucose 6-phosphate. Polyphosphate + beta-D-Glucose <=> Polyphosphate + beta-D-Glucose 6-phosphate (R02187, EC 2.7.1.63). Catalysed by polyphosphate glucokinase: BHD05_09895.
alpha-D-Glucose 6-phosphate <=> beta-D-Glucose 6-phosphate (R02739, EC 5.3.1.9). Catalysed by glucose-6-phosphate isomerase: BHD05_02790, BHD05_10680.
alpha-D-Glucose 6-phosphate <=> beta-D-Fructose 6-phosphate (R02740, EC 5.3.1.9). Catalysed by glucose-6-phosphate isomerase: BHD05_02790, BHD05_10680.
D-Fructose 6-phosphate <=> D-Fructose 1,6-bisphosphate. Diphosphate + D-Fructose 6-phosphate <=> Orthophosphate + D-Fructose 1,6-bisphosphate (R00764, EC 2.7.1.90). Catalysed by ATP-dependent phosphofructokinase / diphosphate-dependent phosphofructokinase: BHD05_01555.
Pyruvate <=> Phosphoenolpyruvate. ATP + Pyruvate + H2O <=> AMP + Phosphoenolpyruvate + Orthophosphate (R00199, EC 2.7.9.2). Catalysed by pyruvate, water dikinase: BHD05_01740, BHD05_01745, BHD05_02105.
Acetate => Acetyl-CoA. ATP + Acetate + CoA <=> AMP + Diphosphate + Acetyl-CoA (R00235, EC 6.2.1.1). Catalysed by acetyl-CoA synthetase: BHD05_00405, BHD05_11875.
Acetaldehyde <=> Acetate. Acetaldehyde + NAD+ + H2O <=> Acetate + NADH + H+ (R00710, EC 1.2.1.3). Catalysed by aldehyde dehydrogenase (NAD+): BHD05_01710, BHD05_13690.
Acetaldehyde <=> Acetate. Acetaldehyde + NADP+ + H2O <=> Acetate + NADPH + H+ (R00711, EC 1.2.1.-). Catalysed by aldehyde dehydrogenase: BHD05_09755.
(S)-Lactate <=> Pyruvate. (S)-Lactate + NAD+ <=> Pyruvate + NADH + H+ (R00703, EC 1.1.1.27). Catalysed by L-lactate dehydrogenase: BHD05_03200.
Ethanol <=> Acetaldehyde. Ethanol + NAD+ <=> Acetaldehyde + NADH + H+ (R00754, EC 1.1.1.1). Catalysed by S-(hydroxymethyl)glutathione dehydrogenase / alcohol dehydrogenase: BHD05_11015.
D-Glucose 1-phosphate => alpha-D-Glucose. D-Glucose 1-phosphate + H2O <=> alpha-D-Glucose + Orthophosphate (R00947, EC 3.1.3.10). Catalysed by glucose-1-phosphatase: BHD05_08330.
D-Glucose 1-phosphate <=> alpha-D-Glucose 6-phosphate (R00959, EC 5.4.2.2). Catalysed by phosphoglucomutase: BHD05_01090.

Modules complete in this genome
Glycolysis, core module involving three-carbon compounds (M00002)
Gluconeogenesis, oxaloacetate => fructose-6P (M00003)
Glycolysis (Embden-Meyerhof pathway), glucose => pyruvate (M00001)
Pyruvate oxidation, pyruvate => acetyl-CoA (M00307)
